A KEGG organism pathway
Organism: Methylomonas sp. LW13 (Prokaryotes > Bacteria > other Gammaproteobacteria > Methylomonas)
Derived from the reference map by orthology, which does not show that the pathway is active here.

Reaction sequence 1
Step 1: L-Aspartate => 4-Phospho-L-aspartate. ATP + L-Aspartate <=> ADP + 4-Phospho-L-aspartate (R00480, EC 2.7.2.4). Catalysed by aspartate kinase: U737_07640.
Step 2: 4-Phospho-L-aspartate => L-Aspartate 4-semialdehyde. L-Aspartate 4-semialdehyde + Orthophosphate + NADP+ <=> 4-Phospho-L-aspartate + NADPH + H+ (R02291, EC 1.2.1.11). Catalysed by aspartate-semialdehyde dehydrogenase: U737_19855.
Step 3: L-Aspartate 4-semialdehyde => (2S,4S)-4-Hydroxy-2,3,4,5-tetrahydrodipicolinate. L-Aspartate 4-semialdehyde + Pyruvate <=> (2S,4S)-4-Hydroxy-2,3,4,5-tetrahydrodipicolinate + H2O (R10147, EC 4.3.3.7). Catalysed by 4-hydroxy-tetrahydrodipicolinate synthase: U737_14590.
Step 4: (2S,4S)-4-Hydroxy-2,3,4,5-tetrahydrodipicolinate => 2,3,4,5-Tetrahydrodipicolinate. 2,3,4,5-Tetrahydrodipicolinate + NAD+ + H2O <=> (2S,4S)-4-Hydroxy-2,3,4,5-tetrahydrodipicolinate + NADH + H+ (R04198, EC 1.17.1.8). Catalysed by 4-hydroxy-tetrahydrodipicolinate reductase: U737_17750. Alternatively: 2,3,4,5-Tetrahydrodipicolinate + NADP+ + H2O <=> (2S,4S)-4-Hydroxy-2,3,4,5-tetrahydrodipicolinate + NADPH + H+ (R04199, EC 1.17.1.8). Catalysed by 4-hydroxy-tetrahydrodipicolinate reductase: U737_17750.
Step 5: 2,3,4,5-Tetrahydrodipicolinate => N-Succinyl-2-L-amino-6-oxoheptanedioate. Succinyl-CoA + 2,3,4,5-Tetrahydrodipicolinate + H2O <=> CoA + N-Succinyl-2-L-amino-6-oxoheptanedioate (R04365, EC 2.3.1.117). Catalysed by 2,3,4,5-tetrahydropyridine-2,6-dicarboxylate N-succinyltransferase: dapD (U737_02755).
Step 6: N-Succinyl-2-L-amino-6-oxoheptanedioate <=> N-Succinyl-LL-2,6-diaminoheptanedioate. N-Succinyl-LL-2,6-diaminoheptanedioate + 2-Oxoglutarate <=> N-Succinyl-2-L-amino-6-oxoheptanedioate + L-Glutamate (R04475, EC 2.6.1.17). Catalysed by acetylornithine/N-succinyldiaminopimelate aminotransferase: U737_08150; N-succinyldiaminopimelate aminotransferase: dapC (U737_02750).
Step 7: N-Succinyl-LL-2,6-diaminoheptanedioate => LL-2,6-Diaminoheptanedioate. N-Succinyl-LL-2,6-diaminoheptanedioate + H2O <=> Succinate + LL-2,6-Diaminoheptanedioate (R02734, EC 3.5.1.18). Catalysed by succinyl-diaminopimelate desuccinylase: U737_02785.
Step 8: LL-2,6-Diaminoheptanedioate <=> meso-2,6-Diaminoheptanedioate (R02735, EC 5.1.1.7). Catalysed by diaminopimelate epimerase: U737_22580.
Step 9: meso-2,6-Diaminoheptanedioate => L-Lysine. meso-2,6-Diaminoheptanedioate <=> L-Lysine + CO2 (R00451, EC 4.1.1.20). Catalysed by diaminopimelate decarboxylase: lysA (U737_22585).

Further reactions
2-Oxoadipate <=> L-2-Aminoadipate. L-2-Aminoadipate + 2-Oxoglutarate <=> 2-Oxoadipate + L-Glutamate (R01939, EC 2.6.1.39). Catalysed by 2-aminoadipate transaminase: U737_23925.
meso-2,6-Diaminoheptanedioate => UDP-N-acetylmuramoyl-L-alanyl-gamma-D-glutamyl-meso-2,6-diaminopimelate. ATP + UDP-N-acetylmuramoyl-L-alanyl-D-glutamate + meso-2,6-Diaminoheptanedioate <=> ADP + Orthophosphate + UDP-N-acetylmuramoyl-L-alanyl-gamma-D-glutamyl-meso-2,6-diaminopimelate (R02788, EC 6.3.2.13). Catalysed by UDP-N-acetylmuramoyl-L-alanyl-D-glutamate--2,6-diaminopimelate ligase: U737_22700.
UDP-N-acetylmuramoyl-L-alanyl-gamma-D-glutamyl-meso-2,6-diaminopimelate => UDP-N-acetylmuramoyl-L-alanyl-D-glutamyl-6-carboxy-L-lysyl-D-alanyl-D-alanine. ATP + UDP-N-acetylmuramoyl-L-alanyl-gamma-D-glutamyl-meso-2,6-diaminopimelate + D-Alanyl-D-alanine <=> ADP + Orthophosphate + UDP-N-acetylmuramoyl-L-alanyl-D-glutamyl-6-carboxy-L-lysyl-D-alanyl-D-alanine (R04617, EC 6.3.2.10). Catalysed by UDP-N-acetylmuramoyl-tripeptide--D-alanyl-D-alanine ligase: murF (U737_22705).
L-Homoserine <=> L-Aspartate 4-semialdehyde. L-Homoserine + NAD+ <=> L-Aspartate 4-semialdehyde + NADH + H+ (R01773, EC 1.1.1.3). Catalysed by homoserine dehydrogenase: U737_14620.
L-Homoserine <=> L-Aspartate 4-semialdehyde. L-Homoserine + NADP+ <=> L-Aspartate 4-semialdehyde + NADPH + H+ (R01775, EC 1.1.1.3). Catalysed by homoserine dehydrogenase: U737_14620.

This pathway is Lysine biosynthesis - Methylomonas sp. LW13.
KEGG pathway metl00300
Class: Metabolism > Amino acid metabolism

Modules complete in this genome
Lysine biosynthesis, succinyl-DAP pathway, aspartate => lysine (M00016)
